Protein biosynthesis > organelle machinery > plastidial ribosome > large ribosomal subunit proteome > component psRPL29
Musa acuminata, MapMan bin assignment (PLAZA 5.0)

Identifier: 17.7.2.1.25
Parent bin: Protein biosynthesis > organelle machinery > plastidial ribosome > large ribosomal subunit proteome

Genes assigned to this bin (2):
- Ma07_g12470
- Ma10_g24500
